Fatty Acid Metabolism in Chromohalobacter japonicus CJ
Subsystem of EMBL GEMs Chromohalobacter japonicus CJ, a genome-scale metabolic model of Chromohalobacter japonicus CJ. It holds 3 reactions.
The model file names no subsystems; reactions are grouped by the subsystem or pathway that their identifiers have in BiGG, VMH, KEGG or MetaCyc, so a group may be only a fragment of its pathway.

- ATP + 9 CoA + 7 FAD + 8 H2O + 8 NAD+ + Octadecenoate (n-C18:1) -> 9 Acetyl-CoA + AMP + 7 FADH2 + 8 H+ + 8 NADH + Diphosphate in the cytosol. FAO10, no gene assigned.
- 3 H+ + Malonyl-CoA + 2 NADPH + Octadecanoate (n-C18:0) -> CO2 + CoA + H2O + 2 NADP+ + Arachidic acid in the cytosol. FAS200, no gene assigned.
- H2O + Phosphatidyl 1D myo inositol -> 1,2-Diacyl-sn-glycerol (dihexadecanoyl, n-C16:0) + H+ + 1D-myo-Inositol 1-phosphate in the cytosol. PLCD, no gene assigned.